# Amino sugar and nucleotide sugar metabolism - Methanocaldococcus vulcanius
KEGG pathway mvu00520
Organism: Methanocaldococcus vulcanius (Prokaryotes > Archaea > Methanobacteriota > Methanocaldococcus)
Derived from the reference map by orthology, which does not show that the pathway is active here.
Class: Metabolism > Glycan biosynthesis and metabolism

## UDP-GlcNAc biosynthesis, prokaryotes, Fru-6P => UDP-GlcNAc (module M00909, complete in this genome)
(1) D-Fructose 6-phosphate => D-Glucosamine 6-phosphate. L-Glutamine + D-Fructose 6-phosphate <=> L-Glutamate + D-Glucosamine 6-phosphate (R00768, EC 2.6.1.16). Catalysed by glutamine---fructose-6-phosphate transaminase (isomerizing): Metvu_0371.
(2) D-Glucosamine 6-phosphate <=> alpha-D-Glucosamine 1-phosphate. alpha-D-Glucosamine 1-phosphate <=> D-Glucosamine 6-phosphate (R02060, EC 5.4.2.10). Catalysed by phosphoglucosamine mutase: Metvu_1272.
(3) alpha-D-Glucosamine 1-phosphate => N-Acetyl-alpha-D-glucosamine 1-phosphate. Acetyl-CoA + alpha-D-Glucosamine 1-phosphate <=> CoA + N-Acetyl-alpha-D-glucosamine 1-phosphate (R05332, EC 2.3.1.157). Catalysed by UDP-N-acetylglucosamine diphosphorylase / glucose-1-phosphate thymidylyltransferase / UDP-N-acetylgalactosamine diphosphorylase / glucosamine-1-phosphate N-acetyltransferase / galactosamine-1-phosphate N-acetyltransferase: Metvu_1273.
(4) N-Acetyl-alpha-D-glucosamine 1-phosphate => UDP-N-acetyl-alpha-D-glucosamine. UTP + N-Acetyl-alpha-D-glucosamine 1-phosphate <=> Diphosphate + UDP-N-acetyl-alpha-D-glucosamine (R00416, EC 2.7.7.23). Catalysed by UDP-N-acetylglucosamine diphosphorylase / glucose-1-phosphate thymidylyltransferase / UDP-N-acetylgalactosamine diphosphorylase / glucosamine-1-phosphate N-acetyltransferase / galactosamine-1-phosphate N-acetyltransferase: Metvu_1273.

## GDP-Man biosynthesis, Fru-6P => GDP-Man (module M01000, complete in this genome)
(1) D-Fructose 6-phosphate <=> D-Mannose 6-phosphate. D-Mannose 6-phosphate <=> D-Fructose 6-phosphate (R00772, EC 5.3.1.8). Catalysed by mannose-1-phosphate guanylyltransferase / mannose-6-phosphate isomerase: Metvu_0406.
(2) D-Mannose 6-phosphate <=> D-Mannose 1-phosphate (R01818, EC 5.4.2.8). Catalysed by phosphomannomutase: Metvu_1438.
(3) D-Mannose 1-phosphate <=> GDP-mannose. GTP + D-Mannose 1-phosphate <=> Diphosphate + GDP-mannose (R00885, EC 2.7.7.13). Catalysed by mannose-1-phosphate guanylyltransferase / mannose-6-phosphate isomerase: Metvu_0406.

## UDP-GalNAc biosynthesis, Fru-6P => UDP-GalNAc (module M01002, partly present)
(1) D-Fructose 6-phosphate => D-Glucosamine 6-phosphate. Reaction R00768 (Metvu_0371), as in step 1 of module M00909.
(2) D-Glucosamine 6-phosphate <=> D-Galactosamine 6-phosphate. Reaction R12220. No gene is listed for this step.
(3) D-Galactosamine 6-phosphate <=> alpha-D-Galactosamine 1-phosphate. Reaction R12221. No gene is listed for this step.
(4) alpha-D-Galactosamine 1-phosphate => N-Acetyl-alpha-D-galactosamine 1-phosphate. Acetyl-CoA + alpha-D-Galactosamine 1-phosphate <=> CoA + N-Acetyl-alpha-D-galactosamine 1-phosphate (R12242, EC 2.3.1.276). Catalysed by UDP-N-acetylglucosamine diphosphorylase / glucose-1-phosphate thymidylyltransferase / UDP-N-acetylgalactosamine diphosphorylase / glucosamine-1-phosphate N-acetyltransferase / galactosamine-1-phosphate N-acetyltransferase: Metvu_1273.
(5) N-Acetyl-alpha-D-galactosamine 1-phosphate <=> UDP-N-acetyl-D-galactosamine. UTP + N-Acetyl-alpha-D-galactosamine 1-phosphate <=> Diphosphate + UDP-N-acetyl-D-galactosamine (R10183, EC 2.7.7.83). Catalysed by UDP-N-acetylglucosamine diphosphorylase / glucose-1-phosphate thymidylyltransferase / UDP-N-acetylgalactosamine diphosphorylase / glucosamine-1-phosphate N-acetyltransferase / galactosamine-1-phosphate N-acetyltransferase: Metvu_1273.

## UDP-Xyl/L-Ara biosynthesis, UDP-Glc => UDP-Xyl => UDP-L-Ala (module M00997, partly present)
(1) UDP-glucose => UDP-glucuronate. UDP-glucose + H2O + 2 NAD+ <=> UDP-glucuronate + 2 NADH + 2 H+ (R00286, EC 1.1.1.22). Catalysed by UDPglucose 6-dehydrogenase: Metvu_0061.
(2) UDP-glucuronate => UDP-D-xylose. UDP-glucuronate <=> UDP-D-xylose + CO2 (R01384, EC 4.1.1.35). Catalysed by UDP-glucuronate decarboxylase: Metvu_0066.
(3) UDP-D-xylose <=> UDP-L-arabinose. Reaction R01473. No gene is listed for this step.

## Further reactions
D-Glucose 1-phosphate <=> UDP-glucose. UTP + D-Glucose 1-phosphate <=> Diphosphate + UDP-glucose (R00289, EC 2.7.7.9). Catalysed by UTP--glucose-1-phosphate uridylyltransferase: Metvu_1410.
UDP-glucose <=> UDP-alpha-D-galactose (R00291, EC 5.1.3.2). Catalysed by UDP-glucose 4-epimerase: Metvu_1602.
UDP-N-acetyl-alpha-D-glucosamine <=> UDP-N-acetyl-D-mannosamine (R00420, EC 5.1.3.14). Catalysed by UDP-N-acetylglucosamine 2-epimerase (non-hydrolysing): Metvu_0880.
alpha-D-Glucose 6-phosphate <=> beta-D-Fructose 6-phosphate (R02740, EC 5.3.1.9). Catalysed by glucose-6-phosphate isomerase: Metvu_0785.
alpha-D-Glucose 6-phosphate <=> D-Fructose 6-phosphate (R13199, EC 5.3.1.9). Catalysed by glucose-6-phosphate isomerase: Metvu_0785.
D-Glucose 1-phosphate => dTDP-glucose. dTTP + D-Glucose 1-phosphate <=> Diphosphate + dTDP-glucose (R02328, EC 2.7.7.24). Catalysed by UDP-N-acetylglucosamine diphosphorylase / glucose-1-phosphate thymidylyltransferase / UDP-N-acetylgalactosamine diphosphorylase / glucosamine-1-phosphate N-acetyltransferase / galactosamine-1-phosphate N-acetyltransferase: Metvu_1273.

## Other genes on the map
Metvu_1209: nucleotide sugar dehydrogenase [K02472; EC 1.1.1.336]

## Modules complete in this genome
UDP-GlcNAc biosynthesis, prokaryotes, Fru-6P => UDP-GlcNAc (M00909)
GDP-Man biosynthesis, Fru-6P => GDP-Man (M01000)
